Protein biosynthesis > organelle machinery > plastidial ribosome biogenesis > plastidial ribosome-associated proteins > ribosome biogenesis factor (CGL20)
Physcomitrium patens, MapMan bin assignment (MapMan store resource 542)

Identifier: 17.6.2.4.5
Parent bin: Protein biosynthesis > organelle machinery > plastidial ribosome biogenesis > plastidial ribosome-associated proteins

Genes assigned to this bin (2):
- pp3c1_36270v3.1
- pp3c2_3480v3.1
